# Toluene degradation - Candidatus Formimonas warabiya
KEGG pathway fwa00623
Organism: Candidatus Formimonas warabiya (Prokaryotes > Bacteria > Clostridia > Formimonas)
Derived from the reference map by orthology, which does not show that the pathway is active here.
Class: Metabolism > Xenobiotics biodegradation and metabolism

[Reactions]
  3-Chloro-2-methyldienelactone => 3-Chloro-2-methylmaleylacetate. 3-Chloro-2-methyldienelactone + H2O <=> 3-Chloro-2-methylmaleylacetate (R09220, EC 3.1.1.45). Catalysed by carboxymethylenebutenolidase: DCMF_08045.
  2-Chloro-5-methyl-cis-dienelactone => 2-Chloro-5-methylmaleylacetate. 2-Chloro-5-methyl-cis-dienelactone + H2O <=> 2-Chloro-5-methylmaleylacetate (R09222, EC 3.1.1.45). Catalysed by carboxymethylenebutenolidase: DCMF_08045.
